A KEGG organism pathway
Organism: Thiothrix unzii (Prokaryotes > Bacteria > other Gammaproteobacteria > Thiothrix)
The steps and any description are KEGG's general ones. This genome's genes are matched to them by orthology.
Only part of this genome's gene assignments is listed here.

[Genes]
- ligA (J9260_10555): NAD-dependent DNA ligase LigA [K01972; EC 6.5.1.2]
- dnaE (J9260_07360): DNA polymerase III subunit alpha [K02337; EC 2.7.7.7]
- J9260_16345: DNA polymerase III subunit beta [K02338; EC 2.7.7.7]
- J9260_03500: DNA polymerase III subunit chi [K02339; EC 2.7.7.7]
- holA (J9260_05445): DNA polymerase III subunit delta [K02340; EC 2.7.7.7]
- holB (J9260_07975): DNA polymerase III subunit delta' [K02341; EC 2.7.7.7]
- J9260_06590: 3'-5' exonuclease [K02342; EC 2.7.7.7]
- dnaQ (J9260_12050): DNA polymerase III subunit epsilon [K02342; EC 2.7.7.7]
- J9260_17140: DNA polymerase III subunit epsilon [K02342; EC 2.7.7.7]
- dnaX (J9260_12335): DNA polymerase III subunit gamma/tau [K02343; EC 2.7.7.7]
- ssb (J9260_05940): single-stranded DNA-binding protein [K03111]
- J9260_06025: hypothetical protein [K03111]
- ssb (J9260_10075): single-stranded DNA-binding protein [K03111]
- mutS (J9260_07650): DNA mismatch repair protein MutS [K03555]
- mutL (J9260_01680): DNA mismatch repair endonuclease MutL [K03572]
- J9260_10300: exodeoxyribonuclease VII large subunit [K03601; EC 3.1.11.6]
- J9260_13525: exodeoxyribonuclease VII small subunit [K03602; EC 3.1.11.6]
- uvrD (J9260_01305): DNA helicase II [K03657; EC 5.6.2.4]
- J9260_01590: DNA adenine methylase [K06223; EC 2.1.1.72]

This pathway is Mismatch repair - Thiothrix unzii.
KEGG pathway tun03430
Class: Genetic Information Processing > Replication and repair
